A KEGG organism pathway
Organism: Paracoccus aminophilus (Prokaryotes > Bacteria > Alphaproteobacteria > Paracoccus)
Derived from the reference map by orthology, which does not show that the pathway is active here.

[Reaction sequence 1]
(1) D-Glucose 1-phosphate => dTDP-glucose. dTTP + D-Glucose 1-phosphate <=> Diphosphate + dTDP-glucose (R02328, EC 2.7.7.24). Catalysed by glucose-1-phosphate thymidylyltransferase: JCM7686_3098.
(2) dTDP-glucose => dTDP-4-oxo-6-deoxy-D-glucose. dTDP-glucose <=> dTDP-4-oxo-6-deoxy-D-glucose + H2O (R06513, EC 4.2.1.46). Catalysed by dTDP-glucose 4,6-dehydratase: JCM7686_3100.
(3) dTDP-4-oxo-6-deoxy-D-glucose <=> dTDP-4-dehydro-beta-L-rhamnose (R06514, EC 5.1.3.13). Catalysed by dTDP-4-dehydrorhamnose 3,5-epimerase: JCM7686_3101.
(4) dTDP-4-dehydro-beta-L-rhamnose => dTDP-L-rhamnose. dTDP-L-rhamnose + NADP+ <=> dTDP-4-dehydro-beta-L-rhamnose + NADPH + H+ (R02777, EC 1.1.1.133). Catalysed by dTDP-4-dehydrorhamnose reductase: JCM7686_3099.

Name of this pathway: Polyketide sugar unit biosynthesis - Paracoccus aminophilus
KEGG pathway pami00523
Class: Metabolism > Metabolism of terpenoids and polyketides

[Modules complete in this genome]
dTDP-L-Rha biosynthesis, Glc-1P => dTDP-L-Rha (M00793)
